superpathway of branched chain amino acid biosynthesis

Organism: Lactuca sativa
Source: LettuceCyc enzyme list, placed on PMN pathways by enzyme name (computationally predicted pathway/genome database)

Identifier: BRANCHED-CHAIN-AA-SYN-PWY
Synonyms: superpathway of L-leucine, L-valine, and L-isoleucine biosynthesis
Pathway class: Proteinogenic Amino Acid Biosynthesis
Sub-pathways: L-valine biosynthesis; L-isoleucine biosynthesis I (from threonine); L-leucine biosynthesis
Linked pathways: L-threonine -> L-threonine biosynthesis
Evidence in the reference record: computational

Steps:
[L-valine biosynthesis]
1. H+ + 2 pyruvate => (S)-2-acetolactate + CO2 (EC 2.2.1.6; ACETOLACTSYN-RXN)
   enzyme: acetolactate synthase, encoded by LSAT_1_V5_GN_4_80820, LSAT_1_V5_GN_1_104060, LSAT_1_V5_GN_1_33140, LSAT_1_V5_GN_1_33180, LSAT_1_V5_GN_8_23160, LSAT_1_V5_GN_2_108501
2. (S)-2-acetolactate + NADPH + H+ => (2R)-2,3-dihydroxy-3-methylbutanoate + NADP+ (EC 1.1.1.86; ACETOLACTREDUCTOISOM-RXN)
   enzyme: (2R)-2,3-dihydroxy-3-methylbutanoate:NADP+ oxidoreductase (isomerizing), encoded by LSAT_1_V5_GN_3_35820
3. (2R)-2,3-dihydroxy-3-methylbutanoate => 3-methyl-2-oxobutanoate + H2O (EC 4.2.1.9; DIHYDROXYISOVALDEHYDRAT-RXN)
   enzyme: 2,3-dihydroxy-isovalerate dehydratase, encoded by LSAT_1_V5_GN_4_162440, LSAT_1_V5_GN_5_133441, LSAT_1_V5_GN_6_63381
4. L-glutamate + 3-methyl-2-oxobutanoate <=> L-valine + 2-oxoglutarate (EC 2.6.1.42; BRANCHED-CHAINAMINOTRANSFERVAL-RXN)
   no enzyme is linked to this step in the database
[L-leucine biosynthesis]
5. acetyl-CoA + 3-methyl-2-oxobutanoate + H2O => (2S)-2-isopropylmalate + coenzyme A + H+ (EC 2.3.3.13; 2-ISOPROPYLMALATESYN-RXN)
   enzyme: 2-isopropylmalate synthase, encoded by LSAT_1_V5_GN_1_71501, LSAT_1_V5_GN_1_71541
6. (2S)-2-isopropylmalate <=> 2-isopropylmaleate + H2O (EC 4.2.1.33; 3-ISOPROPYLMALISOM-RXN)
   enzyme: (2S)-2-isopropylmalate hydro-lyase (2-isopropylmaleate-forming), encoded by LSAT_1_V5_GN_2_41240, LSAT_1_V5_GN_5_55401, LSAT_1_V5_GN_0_1580, LSAT_1_V5_GN_6_92521, LSAT_1_V5_GN_7_1160, LSAT_1_V5_GN_1_75540
7. 2-isopropylmaleate + H2O <=> (2R,3S)-3-isopropylmalate (EC 4.2.1.33; RXN-8991)
   enzyme: 3-isopropylmalate dehydratase, encoded by LSAT_1_V5_GN_2_41240, LSAT_1_V5_GN_5_55401, LSAT_1_V5_GN_0_1580, LSAT_1_V5_GN_6_92521, LSAT_1_V5_GN_7_1160, LSAT_1_V5_GN_1_75540
8. (2R,3S)-3-isopropylmalate + NAD+ => (2S)-2-isopropyl-3-oxosuccinate + NADH + H+ (EC 1.1.1.85; 3-ISOPROPYLMALDEHYDROG-RXN)
   enzyme: 3-isopropylmalate dehydrogenase, encoded by LSAT_1_V5_GN_2_46800, LSAT_1_V5_GN_7_59801, LSAT_1_V5_GN_6_31160, LSAT_1_V5_GN_8_105360, LSAT_1_V5_GN_9_82400
9. H+ + (2S)-2-isopropyl-3-oxosuccinate => 4-methyl-2-oxopentanoate + CO2 (RXN-7800; spontaneous)
10. L-glutamate + 4-methyl-2-oxopentanoate <=> L-leucine + 2-oxoglutarate (EC 2.6.1.6, 2.6.1.42; BRANCHED-CHAINAMINOTRANSFERLEU-RXN)
   enzyme: leucine transaminase, encoded by LSAT_1_V5_GN_4_4581, LSAT_1_V5_GN_5_45560, LSAT_1_V5_GN_6_10901, LSAT_1_V5_GN_1_380, LSAT_1_V5_GN_1_25020
[L-isoleucine biosynthesis I (from threonine)]
11. L-threonine => (Z)-2-aminobutenoate + H2O (RXN-15122)
   enzyme: threonine deaminase, encoded by LSAT_1_V5_GN_6_29060, LSAT_1_V5_GN_1_51101, LSAT_1_V5_GN_9_65501
12. (Z)-2-aminobutenoate => 2-iminobutanoate (RXN-15121; spontaneous)
13. 2-iminobutanoate + H2O => 2-oxobutanoate + ammonium (EC 3.5.99.10; RXN-15123; spontaneous)
   follows step 11
14. H+ + pyruvate + 2-oxobutanoate => (S)-2-aceto-2-hydroxybutanoate + CO2 (EC 2.2.1.6; ACETOOHBUTSYN-RXN)
   no enzyme is linked to this step in the database
   follows step 11
15. H+ + (S)-2-aceto-2-hydroxybutanoate + NADPH => (R)-2,3-dihydroxy-3-methylpentanoate + NADP+ (EC 1.1.1.86; ACETOOHBUTREDUCTOISOM-RXN)
   no enzyme is linked to this step in the database
16. (R)-2,3-dihydroxy-3-methylpentanoate => (3S)-3-methyl-2-oxopentanoate + H2O (EC 4.2.1.9; DIHYDROXYMETVALDEHYDRAT-RXN)
   no enzyme is linked to this step in the database
17. L-glutamate + (3S)-3-methyl-2-oxopentanoate => L-isoleucine + 2-oxoglutarate (EC 2.6.1.42; BRANCHED-CHAINAMINOTRANSFERILEU-RXN)
   no enzyme is linked to this step in the database

Genes (31): LSAT_1_V5_GN_4_80820, LSAT_1_V5_GN_1_104060, LSAT_1_V5_GN_1_33140, LSAT_1_V5_GN_1_33180, LSAT_1_V5_GN_8_23160, LSAT_1_V5_GN_2_108501, LSAT_1_V5_GN_3_35820, LSAT_1_V5_GN_4_162440, LSAT_1_V5_GN_5_133441, LSAT_1_V5_GN_6_63381, LSAT_1_V5_GN_1_71501, LSAT_1_V5_GN_1_71541, LSAT_1_V5_GN_2_41240, LSAT_1_V5_GN_5_55401, LSAT_1_V5_GN_0_1580, LSAT_1_V5_GN_6_92521, LSAT_1_V5_GN_7_1160, LSAT_1_V5_GN_1_75540, LSAT_1_V5_GN_2_46800, LSAT_1_V5_GN_7_59801, LSAT_1_V5_GN_6_31160, LSAT_1_V5_GN_8_105360, LSAT_1_V5_GN_9_82400, LSAT_1_V5_GN_4_4581, LSAT_1_V5_GN_5_45560, LSAT_1_V5_GN_6_10901, LSAT_1_V5_GN_1_380, LSAT_1_V5_GN_1_25020, LSAT_1_V5_GN_6_29060, LSAT_1_V5_GN_1_51101, LSAT_1_V5_GN_9_65501
